A KEGG organism pathway
Organism: Janibacter melonis (Prokaryotes > Bacteria > Actinomycetota > Janibacter)
Genes are placed on KEGG's reference pathway by orthology. The organism may not use every step.

Reaction sequence 1 (genes listed for only part of it):
Step 1: L-Tyrosine <=> 3-(4-Hydroxyphenyl)pyruvate. L-Tyrosine + 2-Oxoglutarate <=> 3-(4-Hydroxyphenyl)pyruvate + L-Glutamate (R00734, EC 2.6.1.57, 2.6.1.9). Catalysed by histidinol-phosphate aminotransferase: hisC (EEW87_001300), EEW87_006115; aromatic-amino-acid transaminase: EEW87_000510.
Step 2: 3-(4-Hydroxyphenyl)pyruvate => Homogentisate. 3-(4-Hydroxyphenyl)pyruvate + Oxygen <=> Homogentisate + CO2 (R02521, EC 1.13.11.27). Catalysed by 4-hydroxyphenylpyruvate dioxygenase: hppD (EEW87_004495).
Step 3: Homogentisate => 4-Maleylacetoacetate. Homogentisate + Oxygen <=> 4-Maleylacetoacetate (R02519, EC 1.13.11.5). Catalysed by homogentisate 1,2-dioxygenase: EEW87_004550.
Step 4: 4-Maleylacetoacetate => 4-Fumarylacetoacetate. Reaction R03181. No gene is listed for this step.
Step 5: 4-Fumarylacetoacetate => Acetoacetate + Fumarate. Acetoacetate + Fumarate <=> 4-Fumarylacetoacetate + H2O (R01364, EC 3.7.1.2). Catalysed by fumarylacetoacetase: fahA (EEW87_004540).

Further reactions:
* 3-Fumarylpyruvate => Pyruvate + Fumarate. 3-Fumarylpyruvate + H2O <=> Fumarate + Pyruvate (R01085, EC 3.7.1.5). Catalysed by acylpyruvate hydrolase: EEW87_000555.
* Succinate semialdehyde => Succinate. Succinate semialdehyde + NAD+ + H2O <=> Succinate + NADH + H+ (R00713, EC 1.2.1.16). Catalysed by succinate-semialdehyde dehydrogenase / glutarate-semialdehyde dehydrogenase: EEW87_003360, EEW87_009670.
* Succinate semialdehyde => Succinate. Succinate semialdehyde + NADP+ + H2O <=> Succinate + NADPH + H+ (R00714, EC 1.2.1.16, 1.2.1.79). Catalysed by succinate-semialdehyde dehydrogenase / glutarate-semialdehyde dehydrogenase: EEW87_003360, EEW87_009670.
* 3,4-Dihydroxyphenylethyleneglycol <=> 3,4-Dihydroxymandelaldehyde. 3,4-Dihydroxyphenylethyleneglycol + NAD+ <=> 3,4-Dihydroxymandelaldehyde + NADH + H+ (R04880, EC 1.1.1.1). Catalysed by alcohol dehydrogenase: EEW87_17020; alcohol dehydrogenase, propanol-preferring: adhP (EEW87_001140), EEW87_17020.

The pathway described above: Tyrosine metabolism - Janibacter melonis
KEGG pathway jme00350
Class: Metabolism > Amino acid metabolism
